KLRF1: predicted functional interactions
Reactome functional interaction network. Organism: Homo sapiens.

KLRF1 has a predicted functional interaction (classifier score) with CLEC2D (0.93).